Organism: Panicum hallii
Source: PhalliiCyc enzyme list, placed on PMN pathways by enzyme name (computationally predicted pathway/genome database)

Reactions in order:
1. 2 geranylgeranyl diphosphate => prephytoene diphosphate + diphosphate (EC 2.5.1.32)
   no enzyme is linked to this step in the database
2. prephytoene diphosphate => 15-cis-phytoene + diphosphate (EC 2.5.1.32)
   no enzyme is linked to this step in the database
3. 15-cis-phytoene + a plastoquinone => 15,9'-di-cis-phytofluene + a plastoquinol
   enzyme: 15-cis phytoene desaturase, encoded by Pahal.7G252000, Pahal.9G579400, Pahal.2G454900
4. 15,9'-di-cis-phytofluene + a plastoquinone => 9,15,9'-tri-cis-ζ-carotene + a plastoquinol
   enzyme: 15-cis phytoene desaturase, encoded by Pahal.7G252000, Pahal.9G579400, Pahal.2G454900
5. 9,15,9'-tri-cis-ζ-carotene <=> 9,9'-di-cis-ζ-carotene (EC 5.2.1.12; spontaneous)
   enzyme: zeta-carotene isomerase, encoded by Pahal.3G409700
6. 9,9'-di-cis-ζ-carotene + an electron-transfer quinone => 7,9,9'-cis-neurosporene + an electron-transfer quinol
   no enzyme is linked to this step in the database
7. 7,9,9'-cis-neurosporene + an electron-transfer quinone => prolycopene + an electron-transfer quinol
   no enzyme is linked to this step in the database
8. prolycopene => all-trans-lycopene (EC 5.2.1.13)
   enzyme: prolycopene isomerase, encoded by Pahal.8G212700, Pahal.9G015800

Genes (6): Pahal.7G252000, Pahal.9G579400, Pahal.2G454900, Pahal.3G409700, Pahal.8G212700, Pahal.9G015800

Pathway name: trans-lycopene biosynthesis II (oxygenic phototrophs and green sulfur bacteria)

Identifier: PWY-6475
Pathway class: Lycopene Biosynthesis
Part of: superpathway of carotenoid biosynthesis in plants
Linked pathways: geranylgeranyl diphosphate -> geranylgeranyl diphosphate biosynthesis
Evidence in the reference record: computational

Summary (from the reference record of this pathway):
General Background all-trans-lycopene is a bright red carotenoid pigment and phytochemical found in many photosynthetic organisms. Its name is derived from the name of the tomato plant, Solanum lycopersicum, in which it is found in large amounts. all-trans-lycopene is an important intermediate in the biosynthesis of many carotenoids, which are responsible for pigmentation, photosynthesis, and photo-protection in plants, algae, and other photosynthetic organisms. About This Pathway The first committed step of carotenoid biosynthesis is that of the formation of 15-cis-phytoene from all-trans-geranyl-geranyl diphosphate. This conversion is in fact a two-step reaction catalyzed by the enzyme phytoene synthase. Bacteria and plants differ in their conversion of 15-cis-phytoene to all-trans-lycopene. This pathway describes the pathway found in plant and cyanobacteria, while the bacterial pathway is described in trans-lycopene biosynthesis I (bacteria). The first committed step of carotenoid biosynthesis is that of the formation of 15-cis-phytoene from all-trans-geranyl-geranyl diphosphate. This conversion is in fact a two-step reaction catalyzed by the enzyme phytoene synthase. In plants 15-cis-phytoene then undergoes a series of four desaturation reactions leading to the formation of all-trans-lycopene via 9,15,9'-tri-cis-ζ-carotene, 9,9'-di-cis-ζ-carotene and prolycopene. To catalyze this transofrmation, plants and cyanobacteria require two phylogenetically related desaturases and two isomerases, encoded by PDS, Z-ISO, ZDS and CRTISO. The first desaturase, phytoene desaturase (PDS), removes two hydrogens and introduces trans double bonds at 11 and 11', along with a cis bond at the 9 and 9' double bond positions, producing 9,15,9'-tri-cis-ζ-carotene which is isomerized at the 15-cis double bond to 9,9'-di-cis-ζ-carotene by ζ-carotene isomerase (Z-ISO). The downstream steps in the pathway are still under investigation. In one proposed route for all-trans-lycopene formation, the second desaturase, ζ-carotene desaturase (ZDS), removes two hydrogens and introduces cis double bonds at the 7 and 7' positions, leading to formation of conjugated cis double bonds at 7,9 and 7', 9'. Finally, the second isomerase, carotene isomerase (CRTISO), isomerizes the cis double bonds at 7,9 and 7', 9', producing all-trans-lycopene [PMID 18948076, 20335404]. The accumulation of prolycopene in tangerine tomato mutants [PMID 15557094], as well as the biochemical activities tested for CRTISO and ZDS support the existence of this branch of the pathway [PMID 18948076, 15557094]. However, in vitro enzymatic assays reveal that carotene isomerase (CRTISO) can also act directly on 7,9,9'-cis-neurosporene indicating that an isomerization of this intermediate might precede the second desaturation. If this is the case, then the following reaction from 9'-cis-neurosporene to 7',9'-cis-lycopene would be expected to be catalyzed by a ZDS enzyme. The final proposed step in this pathway has not been experimentally verified but researchers hypothesize that CRTISO would catalyze this alternate reaction that leads to the production of all-trans-lycopene [PMID 15557094]. Additional assays revealed that plants use oxidized plastoquinones as electron acceptors in the desaturation sequence. Further research will be required to determine whether different plant species use one or more of these alternative routes for producing all-trans-lycopene in vivo.
